Clusters of the STRING functional association network
Organism: Ooceraea biroi

Positive regulation of glial cell differentiation, and C2H2-type zinc-finger protein GLI-like: X777_16634 (Homeobox protein unc-4-like protein); X777_12450 (Coiled-coil domain-containing protein 28B); X777_06455 (Transcription factor glial cells missing); DMN91_006068 (Uncharacterized protein); X777_16777 (Basigin)
Mixed, incl. Coenzyme A biosynthetic process, and T-box transcription factor: X777_00132 (Uncharacterized protein); X777_15471 (Homeobox protein Nkx-2.4); DMN91_011983 (Protein max); X777_15495 (Pantothenate kinase); X777_14181 (Max-like protein X); DMN91_008338 (Bifunctional coenzyme A synthase); X777_14086 (Phosphopantothenate--cysteine ligase); X777_15472 (Uncharacterized protein); X777_12495 (Uncharacterized protein); DMN91_009597 (Cytochrome c oxidase assembly protein COX19); DMN91_010163 (Phosphopantothenoylcysteine decarboxylase); X777_10865 (BTB/POZ domain-containing protein KCTD9); X777_06371 (Max dimerization protein); DMN91_005483 (WW domain-containing oxidoreductase); X777_06589 (HMG box-containing protein); X777_05789 (Max-binding protein MNT); X777_04952 (Protein max); X777_04499 (Uncharacterized protein); X777_05304 (Homeobox protein not2); X777_03707 (T-box transcription factor TBX2); X777_03708 (Optomotor-blind protein); DMN91_001669 (BTB/POZ domain-containing protein KCTD16); X777_04061 (BTB/POZ domain-containing protein KCTD1); X777_02278 (Transcription factor AP-2-epsilon); X777_02735 (T-box protein); X777_00734 (DUF89 domain-containing protein); DMN91_009038 (Dephospho-CoA kinase domain-containing protein); X777_00891 (Homeobox protein Nkx-2.6); X777_14970 (T-related protein); X777_14339 (MLX-interacting protein); X777_15289 (Cell division cycle and apoptosis regulator protein); X777_13462 (Uncharacterized protein); X777_13971 (Uncharacterized protein); X777_09325 (BTB/POZ domain-containing protein KCTD5); X777_04645 (Pantothenate kinase)
Mixed, incl. Coenzyme A biosynthetic process, and T-box transcription factor: X777_15471 (Homeobox protein Nkx-2.4); DMN91_011983 (Protein max); X777_15495 (Pantothenate kinase); X777_14181 (Max-like protein X); DMN91_008338 (Bifunctional coenzyme A synthase); X777_14086 (Phosphopantothenate--cysteine ligase); X777_15472 (Uncharacterized protein); X777_12495 (Uncharacterized protein); DMN91_009597 (Cytochrome c oxidase assembly protein COX19); DMN91_010163 (Phosphopantothenoylcysteine decarboxylase); X777_06371 (Max dimerization protein); X777_06589 (HMG box-containing protein); X777_05789 (Max-binding protein MNT); X777_04952 (Protein max); X777_04499 (Uncharacterized protein); X777_05304 (Homeobox protein not2); X777_03707 (T-box transcription factor TBX2); X777_03708 (Optomotor-blind protein); X777_02735 (T-box protein); X777_00734 (DUF89 domain-containing protein); DMN91_009038 (Dephospho-CoA kinase domain-containing protein); X777_00891 (Homeobox protein Nkx-2.6); X777_14970 (T-related protein); X777_14339 (MLX-interacting protein); X777_15289 (Cell division cycle and apoptosis regulator protein); X777_13462 (Uncharacterized protein); X777_04645 (Pantothenate kinase)
Mixed, incl. T-box transcription factor, and Helix-loop-helix DNA-binding domain superfamily: X777_15471 (Homeobox protein Nkx-2.4); DMN91_011983 (Protein max); X777_14181 (Max-like protein X); DMN91_008338 (Bifunctional coenzyme A synthase); X777_15472 (Uncharacterized protein); X777_12495 (Uncharacterized protein); X777_06371 (Max dimerization protein); X777_05789 (Max-binding protein MNT); X777_04952 (Protein max); X777_04499 (Uncharacterized protein); X777_05304 (Homeobox protein not2); X777_03707 (T-box transcription factor TBX2); X777_03708 (Optomotor-blind protein); X777_02735 (T-box protein); X777_00891 (Homeobox protein Nkx-2.6); X777_14970 (T-related protein); X777_14339 (MLX-interacting protein)
Helix-loop-helix DNA-binding domain superfamily, and Dephospho-CoA kinase: DMN91_011983 (Protein max); X777_14181 (Max-like protein X); DMN91_008338 (Bifunctional coenzyme A synthase); X777_06371 (Max dimerization protein); X777_05789 (Max-binding protein MNT); X777_04952 (Protein max); X777_04499 (Uncharacterized protein); X777_14339 (MLX-interacting protein)
Mixed, incl. Transcription factor, T-box, conserved site, and Cardiac muscle tissue development: X777_15471 (Homeobox protein Nkx-2.4); X777_15472 (Uncharacterized protein); X777_05304 (Homeobox protein not2); X777_02735 (T-box protein); X777_00891 (Homeobox protein Nkx-2.6); X777_14970 (T-related protein)
Coenzyme A biosynthesis, and S1-like: X777_15495 (Pantothenate kinase); X777_14086 (Phosphopantothenate--cysteine ligase); DMN91_009597 (Cytochrome c oxidase assembly protein COX19); DMN91_010163 (Phosphopantothenoylcysteine decarboxylase); X777_06589 (HMG box-containing protein); X777_00734 (DUF89 domain-containing protein); DMN91_009038 (Dephospho-CoA kinase domain-containing protein); X777_15289 (Cell division cycle and apoptosis regulator protein); X777_13462 (Uncharacterized protein); X777_04645 (Pantothenate kinase)
Coenzyme A biosynthesis: X777_14086 (Phosphopantothenate--cysteine ligase); DMN91_009597 (Cytochrome c oxidase assembly protein COX19); DMN91_010163 (Phosphopantothenoylcysteine decarboxylase); DMN91_009038 (Dephospho-CoA kinase domain-containing protein); X777_04645 (Pantothenate kinase)
Negative regulation of activity of TFAP2 (AP-2) family transcription factors, and Regulation of locomotion involved in locomotory behavior: X777_00132 (Uncharacterized protein); DMN91_005483 (WW domain-containing oxidoreductase); DMN91_001669 (BTB/POZ domain-containing protein KCTD16); X777_04061 (BTB/POZ domain-containing protein KCTD1); X777_02278 (Transcription factor AP-2-epsilon)
Peptidyl-diphthamide metabolic process: X777_12122 (WD repeat-containing protein); X777_09431 (Diphthamide biosynthesis protein); X777_09209 (DPH3-like protein); DMN91_002723 (Diphthine synthase); DMN91_008204 (2-(3-amino-3-carboxypropyl)histidine synthase subunit 1)
Mixed, incl. Prospero homeodomain family, and RUNX1 and FOXP3 control the development of regulatory T lymphocytes (Tregs): X777_13003 (Uncharacterized protein); X777_13738 (Transcriptional repressor scratch); X777_04444 (Transcriptional repressor scratch); X777_04442 (Transcriptional repressor scratch); X777_16118 (Homeobox protein prospero); X777_16119 (Homeobox protein prospero)
Mixed, incl. Nuclear receptor activity, and PAS domain: X777_00235 (Period circadian protein); X777_01145 (Nuclear hormone receptor FTZ-F1); X777_02202 (Ecdysone receptor); X777_16705 (Steroid receptor seven-up, isoforms B/C); X777_16709 (Nuclear receptor subfamily 2 group F member); DMN91_005409 (Nuclear receptor subfamily 2 group E member); X777_15507 (Putative nuclear hormone receptor HR3); X777_12624 (Aryl hydrocarbon receptor repressor); X777_12626 (Uncharacterized protein); X777_12302 (Nuclear hormone receptor FTZ-F1); X777_12892 (Nuclear receptor coactivator); X777_11647 (Single-minded-like protein); X777_11446 (Microphthalmia-associated transcription factor); X777_11528 (Aryl hydrocarbon receptor nuclear translocator-like protein); X777_11548 (Uncharacterized protein); X777_11550 (Uncharacterized protein); X777_11551 (Hepatic leukemia factor); X777_10788 (Tetratricopeptide repeat protein); X777_11417 (Histone acetyltransferase); DMN91_007020 (Nuclear hormone receptor HR96); X777_08074 (ATP-binding cassette sub-family A member); X777_06203 (Aryl hydrocarbon receptor nuclear translocator-like protein); X777_06234 (Fatty acid-binding protein-like protein); DMN91_004515 (Protein rhomboid); X777_08107 (Circadian locomoter output cycles protein kaput); DMN91_007919 (Protein bowel); X777_05814 (Fatty acid-binding protein, muscle); DMN91_005616 (Cryptochrome-1); X777_06176 (ATP-binding cassette sub-family A member); X777_06811 (Mitochondrial uncoupling protein); X777_06094 (Uncharacterized protein); X777_03802 (Circadian locomoter output cycles protein kaput); X777_04084 (Period circadian protein); X777_03658 (Aryl hydrocarbon receptor); X777_04224 (Uncharacterized protein); X777_02936 (AH receptor-interacting protein); X777_04222 (Transcription factor Sp1); X777_00756 (Photoreceptor-specific nuclear receptor); X777_01461 (Ecdysone-inducible protein E75); X777_01282 (Retinoic acid receptor RXR-alpha-A); X777_01265 (Nuclear receptor subfamily 2 group E member); DMN91_005759 (Uncharacterized protein); X777_01383 (Uncharacterized protein); X777_15786 (Uncharacterized protein); X777_16198 (Uncharacterized protein); X777_14601 (DUF4201 domain-containing protein); X777_15086 (Transcription factor HNF-4-like protein); X777_08354 (Protein hunchback); X777_07740 (Hairy/enhancer-of-split related with YRPW motif protein); X777_08433 (Protein hunchback); DMN91_006090 (ATP-binding cassette sub-family A member); X777_08271 (Nuclear receptor subfamily 2 group E member); X777_03396 (Histone-arginine methyltransferase CARMER); DMN91_007203 (Nuclear factor interleukin-3-regulated protein); X777_03434 (Neuronal PAS domain-containing protein)
Mixed, incl. Nuclear receptor activity, and PAS domain: X777_00235 (Period circadian protein); X777_01145 (Nuclear hormone receptor FTZ-F1); X777_02202 (Ecdysone receptor); X777_16705 (Steroid receptor seven-up, isoforms B/C); X777_16709 (Nuclear receptor subfamily 2 group F member); X777_15507 (Putative nuclear hormone receptor HR3); X777_12624 (Aryl hydrocarbon receptor repressor); X777_12626 (Uncharacterized protein); X777_12302 (Nuclear hormone receptor FTZ-F1); X777_12892 (Nuclear receptor coactivator); X777_11647 (Single-minded-like protein); X777_11446 (Microphthalmia-associated transcription factor); X777_11528 (Aryl hydrocarbon receptor nuclear translocator-like protein); X777_11548 (Uncharacterized protein); X777_11550 (Uncharacterized protein); X777_11551 (Hepatic leukemia factor); X777_11417 (Histone acetyltransferase); DMN91_007020 (Nuclear hormone receptor HR96); X777_08074 (ATP-binding cassette sub-family A member); X777_06203 (Aryl hydrocarbon receptor nuclear translocator-like protein); X777_06234 (Fatty acid-binding protein-like protein); X777_08107 (Circadian locomoter output cycles protein kaput); X777_05814 (Fatty acid-binding protein, muscle); DMN91_005616 (Cryptochrome-1); X777_06176 (ATP-binding cassette sub-family A member); X777_06811 (Mitochondrial uncoupling protein); X777_06094 (Uncharacterized protein); X777_03802 (Circadian locomoter output cycles protein kaput); X777_04084 (Period circadian protein); X777_03658 (Aryl hydrocarbon receptor); X777_02936 (AH receptor-interacting protein); X777_00756 (Photoreceptor-specific nuclear receptor); X777_01461 (Ecdysone-inducible protein E75); X777_01282 (Retinoic acid receptor RXR-alpha-A); DMN91_005759 (Uncharacterized protein); X777_01383 (Uncharacterized protein); X777_14601 (DUF4201 domain-containing protein); X777_15086 (Transcription factor HNF-4-like protein); X777_07740 (Hairy/enhancer-of-split related with YRPW motif protein); DMN91_006090 (ATP-binding cassette sub-family A member); X777_03396 (Histone-arginine methyltransferase CARMER); DMN91_007203 (Nuclear factor interleukin-3-regulated protein); X777_03434 (Neuronal PAS domain-containing protein)
Mixed, incl. PAS domain, and Aryl hydrocarbon receptor signalling: X777_00235 (Period circadian protein); X777_15507 (Putative nuclear hormone receptor HR3); X777_12624 (Aryl hydrocarbon receptor repressor); X777_12626 (Uncharacterized protein); X777_11647 (Single-minded-like protein); X777_11446 (Microphthalmia-associated transcription factor); X777_11528 (Aryl hydrocarbon receptor nuclear translocator-like protein); X777_11548 (Uncharacterized protein); X777_11550 (Uncharacterized protein); X777_11551 (Hepatic leukemia factor); X777_06203 (Aryl hydrocarbon receptor nuclear translocator-like protein); X777_08107 (Circadian locomoter output cycles protein kaput); DMN91_005616 (Cryptochrome-1); X777_06094 (Uncharacterized protein); X777_03802 (Circadian locomoter output cycles protein kaput); X777_04084 (Period circadian protein); X777_03658 (Aryl hydrocarbon receptor); X777_02936 (AH receptor-interacting protein); X777_14601 (DUF4201 domain-containing protein); X777_07740 (Hairy/enhancer-of-split related with YRPW motif protein); DMN91_007203 (Nuclear factor interleukin-3-regulated protein); X777_03434 (Neuronal PAS domain-containing protein)
Mixed, incl. Circadian rhythm - fly, and Thyroid hormone receptor: X777_00235 (Period circadian protein); X777_15507 (Putative nuclear hormone receptor HR3); X777_11528 (Aryl hydrocarbon receptor nuclear translocator-like protein); X777_11548 (Uncharacterized protein); X777_11550 (Uncharacterized protein); X777_11551 (Hepatic leukemia factor); X777_08107 (Circadian locomoter output cycles protein kaput); DMN91_005616 (Cryptochrome-1); X777_03802 (Circadian locomoter output cycles protein kaput); X777_04084 (Period circadian protein); X777_07740 (Hairy/enhancer-of-split related with YRPW motif protein); DMN91_007203 (Nuclear factor interleukin-3-regulated protein)
Nuclear translocator, and Transcription corepressor binding: X777_00235 (Period circadian protein); X777_11528 (Aryl hydrocarbon receptor nuclear translocator-like protein); X777_08107 (Circadian locomoter output cycles protein kaput); DMN91_005616 (Cryptochrome-1); X777_03802 (Circadian locomoter output cycles protein kaput); X777_04084 (Period circadian protein)
PAS fold, and Positive regulation of autophagosome maturation: X777_12626 (Uncharacterized protein); X777_11647 (Single-minded-like protein); X777_11446 (Microphthalmia-associated transcription factor); X777_06203 (Aryl hydrocarbon receptor nuclear translocator-like protein); X777_03434 (Neuronal PAS domain-containing protein)
Nuclear receptor activity, and ABC transporter A: X777_01145 (Nuclear hormone receptor FTZ-F1); X777_02202 (Ecdysone receptor); X777_16705 (Steroid receptor seven-up, isoforms B/C); X777_16709 (Nuclear receptor subfamily 2 group F member); X777_12302 (Nuclear hormone receptor FTZ-F1); X777_12892 (Nuclear receptor coactivator); X777_11417 (Histone acetyltransferase); DMN91_007020 (Nuclear hormone receptor HR96); X777_08074 (ATP-binding cassette sub-family A member); X777_06234 (Fatty acid-binding protein-like protein); X777_05814 (Fatty acid-binding protein, muscle); X777_06176 (ATP-binding cassette sub-family A member); X777_06811 (Mitochondrial uncoupling protein); X777_01461 (Ecdysone-inducible protein E75); X777_01282 (Retinoic acid receptor RXR-alpha-A); DMN91_005759 (Uncharacterized protein); X777_01383 (Uncharacterized protein); X777_15086 (Transcription factor HNF-4-like protein); DMN91_006090 (ATP-binding cassette sub-family A member); X777_03396 (Histone-arginine methyltransferase CARMER)
Mixed, incl. NR1H2 & NR1H3 regulate gene expression to control bile acid homeostasis, and ABC transporter A: X777_01145 (Nuclear hormone receptor FTZ-F1); X777_02202 (Ecdysone receptor); X777_12302 (Nuclear hormone receptor FTZ-F1); X777_12892 (Nuclear receptor coactivator); X777_11417 (Histone acetyltransferase); DMN91_007020 (Nuclear hormone receptor HR96); X777_08074 (ATP-binding cassette sub-family A member); X777_06176 (ATP-binding cassette sub-family A member); X777_01461 (Ecdysone-inducible protein E75); X777_01282 (Retinoic acid receptor RXR-alpha-A); DMN91_005759 (Uncharacterized protein); X777_01383 (Uncharacterized protein); X777_15086 (Transcription factor HNF-4-like protein); DMN91_006090 (ATP-binding cassette sub-family A member); X777_03396 (Histone-arginine methyltransferase CARMER)
NR1H2 & NR1H3 regulate gene expression to control bile acid homeostasis, and Creb binding: X777_02202 (Ecdysone receptor); X777_12892 (Nuclear receptor coactivator); X777_11417 (Histone acetyltransferase); DMN91_007020 (Nuclear hormone receptor HR96); X777_01461 (Ecdysone-inducible protein E75); X777_01282 (Retinoic acid receptor RXR-alpha-A); DMN91_005759 (Uncharacterized protein); X777_01383 (Uncharacterized protein); X777_15086 (Transcription factor HNF-4-like protein); X777_03396 (Histone-arginine methyltransferase CARMER)
NR1H2 & NR1H3 regulate gene expression to control bile acid homeostasis: X777_02202 (Ecdysone receptor); X777_12892 (Nuclear receptor coactivator); X777_01461 (Ecdysone-inducible protein E75); X777_01282 (Retinoic acid receptor RXR-alpha-A); DMN91_005759 (Uncharacterized protein)
Cytosolic fatty-acid binding, and Cardiac cell fate determination: X777_16705 (Steroid receptor seven-up, isoforms B/C); X777_16709 (Nuclear receptor subfamily 2 group F member); X777_06234 (Fatty acid-binding protein-like protein); X777_05814 (Fatty acid-binding protein, muscle); X777_06811 (Mitochondrial uncoupling protein)
Mixed, incl. Regulation of development, heterochronic, and Endoderm formation: DMN91_005409 (Nuclear receptor subfamily 2 group E member); X777_10788 (Tetratricopeptide repeat protein); DMN91_004515 (Protein rhomboid); DMN91_007919 (Protein bowel); X777_04224 (Uncharacterized protein); X777_04222 (Transcription factor Sp1); X777_16198 (Uncharacterized protein); X777_08354 (Protein hunchback); X777_08433 (Protein hunchback); X777_08271 (Nuclear receptor subfamily 2 group E member)
Regulation of development, heterochronic, and Endoderm formation: DMN91_005409 (Nuclear receptor subfamily 2 group E member); X777_04222 (Transcription factor Sp1); X777_08354 (Protein hunchback); X777_08433 (Protein hunchback); X777_08271 (Nuclear receptor subfamily 2 group E member)
Mixed, incl. Lysine methyltransferase, and Methyltransferase domain: DMN91_012371 (DNA/RNA-binding protein KIN17); X777_14290 (Methyltransferase-like protein); DMN91_009575 (Histidine protein methyltransferase 1-like protein); DMN91_006791 (Methyltranfer_dom domain-containing protein); X777_07142 (Protein-lysine N-methyltransferase X777_07142); DMN91_004767 (Uncharacterized protein); DMN91_004768 (Uncharacterized protein); X777_06471 (Methyltransferase-like protein 7A); DMN91_001020 (Methyltransferase-like protein); X777_04517 (Methyltransferase-like protein); X777_04379 (Protein arginine N-methyltransferase); DMN91_010490 (Alpha N-terminal protein methyltransferase 1A); X777_13522 (Methyltransferase-like protein 17, mitochondrial); DMN91_006241 (Methyltransferase-like protein)
Bax inhibitor 1-related, and Regulation of glycoprotein metabolic process: X777_04905 (Fas apoptotic inhibitory molecule); X777_04842 (Putative nuclear hormone receptor HR38); X777_02135 (Growth hormone-inducible transmembrane protein); X777_14827 (Integral membrane protein 2B); X777_16059 (SH3 domain-binding glutamic acid-rich protein-like protein)
Mixed, incl. ubiE/COQ5 methyltransferase family, and Methyltransferase domain: DMN91_006791 (Methyltranfer_dom domain-containing protein); DMN91_004767 (Uncharacterized protein); X777_06471 (Methyltransferase-like protein 7A); DMN91_001020 (Methyltransferase-like protein); X777_04517 (Methyltransferase-like protein); X777_13522 (Methyltransferase-like protein 17, mitochondrial)
Mixed, incl. Insulin-like growth factor binding protein-related protein (IGFBP-rP), MAC25, and Nuclear steroid receptor activity: X777_12826 (Kazal-type serine protease inhibitor domain-containing protein); X777_12825 (Uncharacterized protein); X777_10853 (H2.0-like homeobox protein); X777_13341 (Steroid hormone receptor ERR2); X777_07853 (Uncharacterized protein)
Mixed, incl. Nonaspanin (TM9SF), and Zinc finger, C4 type (two domains): X777_09886 (RING-type domain-containing protein); X777_04397 (Uncharacterized protein); X777_14379 (Hormone receptor); X777_14378 (Hormone receptor); DMN91_010335 (Transmembrane 9 superfamily member); DMN91_004216 (Uncharacterized protein); DMN91_003756 (Mitochondrial ubiquitin ligase activator of nfkb 1-A)
Mixed, incl. PITH domain, and Golgin subfamily A member 7/ERF4: DMN91_011602 (Protein Kr-h2); DMN91_010118 (PITH domain-containing protein); X777_05931 (Broad-complex core protein isoforms 1/2/3/4/5); X777_06358 (Tetratricopeptide repeat protein); X777_03642 (Pecanex-like protein); DMN91_002784 (Cysteine-rich hydrophobic domain 2 protein); X777_10041 (Krueppel-like proteinous protein)
Mixed, incl. CCAAT-binding factor complex, and E-box binding: DMN91_007629 (Homeobox protein rough); DMN91_012341 (Upstream stimulatory factor); X777_12107 (Ankyrin repeat and fibronectin type-III domain-containing protein); X777_12269 (Nuclear transcription factor Y subunit gamma); DMN91_000151 (Nuclear transcription factor Y subunit beta); X777_12104 (Uncharacterized protein); X777_11708 (Atonal-like protein); DMN91_007419 (Bone morphogenetic protein); X777_09688 (Uncharacterized protein); X777_08873 (Upstream stimulatory factor); X777_00996 (Nuclear transcription factor Y subunit alpha); X777_14701 (Putative tubulin polyglutamylase TTLL9); X777_07312 (Transcription factor AP-4); X777_07315 (Transcription factor AP-4)
E-box binding, and Larval somatic muscle development: DMN91_012341 (Upstream stimulatory factor); X777_11708 (Atonal-like protein); X777_08873 (Upstream stimulatory factor); X777_07312 (Transcription factor AP-4); X777_07315 (Transcription factor AP-4)
CCAAT-binding factor complex, and TGF-beta, propeptide: X777_12269 (Nuclear transcription factor Y subunit gamma); DMN91_000151 (Nuclear transcription factor Y subunit beta); DMN91_007419 (Bone morphogenetic protein); X777_09688 (Uncharacterized protein); X777_00996 (Nuclear transcription factor Y subunit alpha)
Mixed, incl. Translation elongation factor activity, and Leucine-rich repeat, cysteine-containing subtype: X777_00084 (GTP-binding protein); X777_00079 (Uncharacterized protein); X777_16590 (Uncharacterized protein); DMN91_012793 (C2H2-type domain-containing protein); DMN91_012457 (Uncharacterized protein); X777_15234 (Putative RNA-binding protein EEED8.10); X777_13249 (F-box/LRR-repeat protein); X777_11965 (Uncharacterized protein); X777_10949 (Uncharacterized protein); X777_10556 (Carbohydrate sulfotransferase); DMN91_011836 (Hexosyltransferase); DMN91_004492 (C-Maf-inducing protein); DMN91_003904 (Nuclear receptor subfamily 2 group C member); X777_08730 (Homeobox protein engrailed-like); X777_06559 (GTP-binding protein); DMN91_008628 (Uncharacterized protein); DMN91_007148 (Protein LMBR1L); X777_02688 (LETM1 domain-containing protein); DMN91_002331 (Breast cancer anti-estrogen resistance protein 3-like protein); X777_15728 (Carbohydrate sulfotransferase); X777_14915 (DUF1279 domain-containing protein); X777_13558 (ETS-like proteinous factor)
Mixed, incl. Leucine-rich repeat, cysteine-containing subtype, and MANSC domain: X777_16590 (Uncharacterized protein); DMN91_012793 (C2H2-type domain-containing protein); DMN91_012457 (Uncharacterized protein); X777_15234 (Putative RNA-binding protein EEED8.10); X777_13249 (F-box/LRR-repeat protein); X777_11965 (Uncharacterized protein); X777_10949 (Uncharacterized protein); DMN91_004492 (C-Maf-inducing protein); DMN91_003904 (Nuclear receptor subfamily 2 group C member); DMN91_008628 (Uncharacterized protein); DMN91_002331 (Breast cancer anti-estrogen resistance protein 3-like protein); X777_13558 (ETS-like proteinous factor)
Mixed, incl. Leucine-rich repeat - CC (cysteine-containing) subfamily, and Parallel beta-helix repeats: X777_16590 (Uncharacterized protein); X777_15234 (Putative RNA-binding protein EEED8.10); X777_13249 (F-box/LRR-repeat protein); X777_11965 (Uncharacterized protein); X777_10949 (Uncharacterized protein); DMN91_003904 (Nuclear receptor subfamily 2 group C member); X777_13558 (ETS-like proteinous factor)
Mixed, incl. MANSC domain, and Reversible hydration of carbon dioxide: DMN91_012793 (C2H2-type domain-containing protein); DMN91_012457 (Uncharacterized protein); DMN91_004492 (C-Maf-inducing protein); DMN91_008628 (Uncharacterized protein); DMN91_002331 (Breast cancer anti-estrogen resistance protein 3-like protein)
Mixed, incl. LETM1/MDM38-like, and Homeobox domain engrailed: X777_10556 (Carbohydrate sulfotransferase); DMN91_011836 (Hexosyltransferase); X777_08730 (Homeobox protein engrailed-like); DMN91_007148 (Protein LMBR1L); X777_02688 (LETM1 domain-containing protein); X777_15728 (Carbohydrate sulfotransferase); X777_14915 (DUF1279 domain-containing protein)
